Organism: Tissierella praeacuta DSM 18095. Proteins placed by automatic annotation (unreviewed entries).

Sub-pathway: nicotinate D-ribonucleotide from nicotinate
Step 1 of 1: nicotinate phosphoribosyltransferase (EC 6.3.4.21). Genes: SAMN02745784_01571 (A0A1M4VQ78)
  5-phospho-alpha-D-ribose 1-diphosphate + nicotinate + ATP + H2O = nicotinate beta-D-ribonucleotide + ADP + phosphate + diphosphate [RHEA:36163]

Sub-pathway: deamido-NAD(+) from nicotinate D-ribonucleotide
Step 1 of 1: nicotinate-nucleotide adenylyltransferase (EC 2.7.7.18). Genes: nadD (SAMN02745784_00112, A0A1M4S7E0)
  nicotinate beta-D-ribonucleotide + ATP + H(+) = deamido-NAD(+) + diphosphate [RHEA:22860]

Sub-pathway: NAD(+) from deamido-NAD(+) (ammonia route)
Step 1 of 1: NAD(+) synthase (EC 6.3.1.5). Genes: nadE (SAMN02745784_00531, A0A1M4SWF7)
  deamido-NAD(+) + NH4(+) + ATP = AMP + diphosphate + NAD(+) + H(+) [RHEA:21188]

Pathway: NAD(+) biosynthesis (cofactor biosynthesis) in Tissierella praeacuta DSM 18095.
